# Taurine and hypotaurine metabolism - Geotalea uraniireducens
KEGG pathway gur00430
Organism: Geotalea uraniireducens (Prokaryotes > Bacteria > Thermodesulfobacteriota > Geotalea)
Genes are placed on KEGG's reference pathway by orthology. The organism may not use every step.
Class: Metabolism > Metabolism of other amino acids

Phosphate acetyltransferase-acetate kinase pathway, acetyl-CoA => acetate (module M00579, complete in this genome)
(1) Acetyl-CoA <=> Acetyl phosphate. Acetyl-CoA + Orthophosphate <=> CoA + Acetyl phosphate (R00230, EC 2.3.1.8). Catalysed by phosphate acetyltransferase: Gura_3395; phosphate acetyltransferase: Gura_4028.
(2) Acetyl phosphate <=> Acetate. ATP + Acetate <=> ADP + Acetyl phosphate (R00315, EC 2.7.2.1). Catalysed by acetate kinase: Gura_3396, Gura_2656, Gura_0394.

Further reactions
L-Glutamate => 2-Oxoglutarate. L-Glutamate + NAD+ + H2O <=> 2-Oxoglutarate + Ammonia + NADH + H+ (R00243, EC 1.4.1.2). Catalysed by glutamate dehydrogenase: Gura_0111, Gura_0956.
L-Alanine <=> Pyruvate. L-Alanine + NAD+ + H2O <=> Pyruvate + Ammonia + NADH + H+ (R00396, EC 1.4.1.1). Catalysed by alanine dehydrogenase: Gura_1607.

Modules complete in this genome
Phosphate acetyltransferase-acetate kinase pathway, acetyl-CoA => acetate (M00579)
